Organism: Rhizobium giardinii. Proteins placed by automatic annotation (unreviewed entries).

Sub-pathway: (S)-allantoin from urate
Step 3 of 3: 2-oxo-4-hydroxy-4-carboxy-5-ureidoimidazoline decarboxylase (EC 4.1.1.97). Genes: GGD55_001016 (A0A7W8UAA7)
  5-hydroxy-2-oxo-4-ureido-2,5-dihydro-1H-imidazole-5-carboxylate + H(+) = (S)-allantoin + CO2 [RHEA:26301]

Not placed at a step:
Other members. Genes: GGD55_003841 (A0A7W8X9X9)

Pathway: urate degradation (purine metabolism) in Rhizobium giardinii.
